Peptidoglycan biosynthesis - Chlamydia trachomatis A2497
KEGG pathway cra00550
Organism: Chlamydia trachomatis A2497 (Prokaryotes > Bacteria > Chlamydiota > Chlamydia)
Genes are placed on KEGG's reference pathway by orthology. The organism may not use every step.
Class: Metabolism > Glycan biosynthesis and metabolism

Peptidoglycan is a macromolecule made of long aminosugar strands cross-linked by short peptides. It forms the cell wall in bacteria surrounding the cytoplasmic membrane. The glycan strands are typically comprised of repeating N-acetylglucosamine (GlcNAc) and N-acetylmuramic acid (MurNAc) disaccharides. Each MurNAc is linked to a peptide of three to five amino acid residues. Disaccharide subunits are first assembled on the cytoplasmic side of the bacterial membrane on a polyisoprenoid anchor (lipid I and II). Polymerization of disaccharide subunits by transglycosylases and cross-linking of glycan strands by transpeptidases occur on the other side of the membrane. Bacterial cell wall biosynthesis inhibitors form a major class of antibiotics.

## Reactions
  UDP-N-acetyl-alpha-D-glucosamine => UDP-N-acetyl-3-(1-carboxyvinyl)-D-glucosamine. Phosphoenolpyruvate + UDP-N-acetyl-alpha-D-glucosamine <=> UDP-N-acetyl-3-(1-carboxyvinyl)-D-glucosamine + Orthophosphate (R00660, EC 2.5.1.7). Catalysed by UDP-N-acetylglucosamine 1-carboxyvinyltransferase: CTO_0497.
  UDP-N-acetyl-3-(1-carboxyvinyl)-D-glucosamine => UDP-N-acetylmuramate. UDP-N-acetylmuramate + NAD+ <=> UDP-N-acetyl-3-(1-carboxyvinyl)-D-glucosamine + NADH + H+ (R03191, EC 1.3.1.98). Catalysed by UDP-N-acetylmuramate dehydrogenase: CTO_0906.
  UDP-N-acetylmuramate => UDP-N-acetylmuramoyl-L-alanine. ATP + UDP-N-acetylmuramate + L-Alanine <=> ADP + Orthophosphate + UDP-N-acetylmuramoyl-L-alanine (R03193, EC 6.3.2.8). Catalysed by UDP-N-acetylmuramate--alanine ligase: CTO_0832.
  UDP-N-acetylmuramoyl-L-alanine => UDP-N-acetylmuramoyl-L-alanyl-D-glutamate. ATP + UDP-N-acetylmuramoyl-L-alanine + D-Glutamate <=> ADP + Orthophosphate + UDP-N-acetylmuramoyl-L-alanyl-D-glutamate (R02783, EC 6.3.2.9). Catalysed by UDP-N-acetylmuramoylalanine--D-glutamate ligase: CTO_0828.
  UDP-N-acetylmuramoyl-L-alanyl-gamma-D-glutamyl-L-lysine + D-Alanyl-D-alanine => UDPMurNAc(oyl-L-Ala-D-gamma-Glu-L-Lys-D-Ala-D-Ala). ATP + UDP-N-acetylmuramoyl-L-alanyl-gamma-D-glutamyl-L-lysine + D-Alanyl-D-alanine <=> ADP + Orthophosphate + UDPMurNAc(oyl-L-Ala-D-gamma-Glu-L-Lys-D-Ala-D-Ala) (R04573, EC 6.3.2.10). Catalysed by UDP-N-acetylmuramoyl-tripeptide--D-alanyl-D-alanine ligase: CTO_0826.
  UDPMurNAc(oyl-L-Ala-D-gamma-Glu-L-Lys-D-Ala-D-Ala) + di-trans,poly-cis-Undecaprenyl phosphate => MurAc(oyl-L-Ala-D-gamma-Glu-L-Lys-D-Ala-D-Ala)-diphospho-undecaprenol. UDPMurNAc(oyl-L-Ala-D-gamma-Glu-L-Lys-D-Ala-D-Ala) + di-trans,poly-cis-Undecaprenyl phosphate <=> UMP + MurAc(oyl-L-Ala-D-gamma-Glu-L-Lys-D-Ala-D-Ala)-diphospho-undecaprenol (R05629, EC 2.7.8.13). Catalysed by phospho-N-acetylmuramoyl-pentapeptide-transferase: CTO_0827.
  MurAc(oyl-L-Ala-D-gamma-Glu-L-Lys-D-Ala-D-Ala)-diphospho-undecaprenol => Undecaprenyl-diphospho-N-acetylmuramoyl-(N-acetylglucosamine)-L-alanyl-gamma-D-glutamyl-L-lysyl-D-alanyl-D-alanine. MurAc(oyl-L-Ala-D-gamma-Glu-L-Lys-D-Ala-D-Ala)-diphospho-undecaprenol + UDP-N-acetyl-alpha-D-glucosamine <=> Undecaprenyl-diphospho-N-acetylmuramoyl-(N-acetylglucosamine)-L-alanyl-gamma-D-glutamyl-L-lysyl-D-alanyl-D-alanine + UDP (R05662, EC 2.4.1.227). Catalysed by UDP-N-acetylglucosamine--N-acetylmuramyl-(pentapeptide) pyrophosphoryl-undecaprenol N-acetylglucosamine transferase: CTO_0831.
  UDP-N-acetylmuramoyl-L-alanyl-D-glutamate => UDP-N-acetylmuramoyl-L-alanyl-gamma-D-glutamyl-meso-2,6-diaminopimelate. ATP + UDP-N-acetylmuramoyl-L-alanyl-D-glutamate + meso-2,6-Diaminoheptanedioate <=> ADP + Orthophosphate + UDP-N-acetylmuramoyl-L-alanyl-gamma-D-glutamyl-meso-2,6-diaminopimelate (R02788, EC 6.3.2.13). Catalysed by UDP-N-acetylmuramoyl-L-alanyl-D-glutamate--2,6-diaminopimelate ligase: CTO_0291.
  UDP-N-acetylmuramoyl-L-alanyl-gamma-D-glutamyl-meso-2,6-diaminopimelate + D-Alanyl-D-alanine => UDP-N-acetylmuramoyl-L-alanyl-D-glutamyl-6-carboxy-L-lysyl-D-alanyl-D-alanine. ATP + UDP-N-acetylmuramoyl-L-alanyl-gamma-D-glutamyl-meso-2,6-diaminopimelate + D-Alanyl-D-alanine <=> ADP + Orthophosphate + UDP-N-acetylmuramoyl-L-alanyl-D-glutamyl-6-carboxy-L-lysyl-D-alanyl-D-alanine (R04617, EC 6.3.2.10). Catalysed by UDP-N-acetylmuramoyl-tripeptide--D-alanyl-D-alanine ligase: CTO_0826.
  UDP-N-acetylmuramoyl-L-alanyl-D-glutamyl-6-carboxy-L-lysyl-D-alanyl-D-alanine + di-trans,poly-cis-Undecaprenyl phosphate => Undecaprenyl-diphospho-N-acetylmuramoyl-L-alanyl-D-glutamyl-meso-2,6-diaminopimeloyl-D-alanyl-D-alanine. UDP-N-acetylmuramoyl-L-alanyl-D-glutamyl-6-carboxy-L-lysyl-D-alanyl-D-alanine + di-trans,poly-cis-Undecaprenyl phosphate <=> UMP + Undecaprenyl-diphospho-N-acetylmuramoyl-L-alanyl-D-glutamyl-meso-2,6-diaminopimeloyl-D-alanyl-D-alanine (R05630, EC 2.7.8.13). Catalysed by phospho-N-acetylmuramoyl-pentapeptide-transferase: CTO_0827.
  Undecaprenyl-diphospho-N-acetylmuramoyl-L-alanyl-D-glutamyl-meso-2,6-diaminopimeloyl-D-alanyl-D-alanine => Undecaprenyl-diphospho-N-acetylmuramoyl-(N-acetylglucosamine)-L-alanyl-D-glutamyl-meso-2,6-diaminopimeloyl-D-alanyl-D-alanine. Undecaprenyl-diphospho-N-acetylmuramoyl-L-alanyl-D-glutamyl-meso-2,6-diaminopimeloyl-D-alanyl-D-alanine + UDP-N-acetyl-alpha-D-glucosamine <=> Undecaprenyl-diphospho-N-acetylmuramoyl-(N-acetylglucosamine)-L-alanyl-D-glutamyl-meso-2,6-diaminopimeloyl-D-alanyl-D-alanine + UDP (R05032, EC 2.4.1.227). Catalysed by UDP-N-acetylglucosamine--N-acetylmuramyl-(pentapeptide) pyrophosphoryl-undecaprenol N-acetylglucosamine transferase: CTO_0831.
  UDP-N-acetyl-3-(1-carboxyvinyl)-D-glucosamine => UDP-N-acetylmuramate. UDP-N-acetylmuramate + NADP+ <=> UDP-N-acetyl-3-(1-carboxyvinyl)-D-glucosamine + NADPH + H+ (R03192, EC 1.3.1.98). Catalysed by UDP-N-acetylmuramate dehydrogenase: CTO_0906.
  D-Alanine <=> D-Alanyl-D-alanine. ATP + 2 D-Alanine <=> ADP + Orthophosphate + D-Alanyl-D-alanine (R01150, EC 6.3.2.4). Catalysed by D-alanine-D-alanine ligase: CTO_0832.
  trans,trans-Farnesyl diphosphate => di-trans,poly-cis-Undecaprenyl diphosphate. trans,trans-Farnesyl diphosphate + 8 Isopentenyl diphosphate <=> di-trans,poly-cis-Undecaprenyl diphosphate + 8 Diphosphate (R06447, EC 2.5.1.31). Catalysed by undecaprenyl diphosphate synthase: CTO_0492.

## Other genes on the map
  CTO_0292: Penicillin-binding protein [K03587; EC 3.4.16.4]
  CTO_0601: D-alanyl-D-alanine carboxypeptidase [K07258; EC 3.4.16.4]
